Oxidative phosphorylation in Camarhynchus parvulus

Class: Energy metabolism. Proteins placed by automatic annotation (unreviewed entries).

Other members. Genes: LOC115901371 (A0A8C3M7Y0), LOC115909539 (A0A8C3MWN6), ENSCPVG00000009404.2 (A0A8C3MYY8), ENSCPVG00000009997.2 (A0A8C3N288), ENSCPVG00000010718.2 (A0A8C3N4Q7), LOC115907408 (A0A8C3Q4V7), LOC115915416 (A0A8C3Q625)
